Ligand: BMP6
Organism: Canis lupus familiaris

Receptors in cell-cell communication lists:
ACVR1: listed by ConnectomeDB2025; inferred from the human pair; PMID 10504300
ACVR2A: listed by ConnectomeDB2025; inferred from the human pair; PMID 10504300
ACVR2B: listed by ConnectomeDB2025; inferred from the human pair; PMID 10504300
ACVRL1: listed by ConnectomeDB2025; inferred from the human pair; PMID 10504300
BMPR1A: listed by ConnectomeDB2025; inferred from the human pair; PMID 10504300, 11401330
BMPR1B: listed by ConnectomeDB2025; inferred from the human pair; PMID 10504300
BMPR2: listed by ConnectomeDB2025; inferred from the human pair; PMID 10504300
HJV: listed by ConnectomeDB2025; inferred from the human pair; PMID 23029472
RGMA: listed by ConnectomeDB2025; inferred from the human pair; PMID 23029472
RGMB: listed by ConnectomeDB2025; inferred from the human pair; PMID 23029472